Carbohydrate-active enzymes of one genome, by CAZy family (locus or protein name [GenBank protein]).
Glycoside Hydrolases (GH) in 64 proteins; GlycosylTransferases (GT) in 41 proteins; Polysaccharide Lyases (PL) in 5 proteins; Carbohydrate Esterases (CE) in 5 proteins; Carbohydrate-Binding Modules (CBM) in 13 proteins

GH1 (8): CTI55_05525 [ATQ98165.1]; CTI55_17555 [ATR00360.1]; CTI55_05435 [ATQ98148.1]; CTI55_03945 [ATQ97870.1]; CTI55_11390 [ATQ99216.1]; CTI55_08065 [ATQ98623.1]; CTI55_06790 [ATQ98387.1]; CTI55_04590 [ATQ97984.1]
GH2 (1): CTI55_14405 [ATQ99780.1]
GH3 (2): CTI55_16190 [ATR00112.1]; CTI55_08105 [ATQ98630.1]
GH4 (7): CTI55_00480 [ATQ97222.1]; CTI55_23795 [ATR01484.1]; CTI55_14470 [ATQ99791.1]; CTI55_15205 [ATQ99930.1]; CTI55_12820 [ATQ99482.1]; CTI55_00105 [ATQ97152.1]; CTI55_23055 [ATR02058.1]
GH5+CBM35 (1): CTI55_05430 [ATQ98147.1]
GH8 (2): CTI55_01155 [ATQ97344.1]; CTI55_01195 [ATQ97351.1]
GH13 (4): CTI55_12060 [ATQ99344.1]; CTI55_23045 (TreC) [ATR01347.1]; CTI55_00895 [ATQ97297.1]; CTI55_08965 [ATQ98779.1]
GH18 (1): CTI55_15375 [ATQ99963.1]
GH23 (5): CTI55_03665 [ATQ97816.1]; CTI55_22040 [ATR02046.1]; CTI55_09630 [ATQ98898.1]; CTI55_06355 [ATQ98307.1]; CTI55_24115 [ATR01544.1]
GH23+CBM50+CBM50 (1): CTI55_20850 [ATR00956.1]
GH24 (2): CTI55_15835 [ATR01981.1]; CTI55_08690 [ATQ98732.1]
GH31 (2): CTI55_17525 [ATR00355.1]; CTI55_00470 [ATQ97220.1]
GH32 (2): CTI55_04530 [ATR01884.1]; CTI55_19375 [ATR00687.1]
GH36 (1): CTI55_25370 [ATR01762.1]
GH37 (2): CTI55_09640 (TreA) [ATQ98900.1]; CTI55_01260 (TreF) [ATQ97364.1]
GH39 (1): CTI55_08415 [ATR01912.1]
GH42 (1): CTI55_19785 [ATR00761.1]
GH43 (1): CTI55_21430 [ATR01061.1]
GH43+CBM91 (2): CTI55_03570 [ATQ97800.1]; CTI55_22740 [ATR01297.1]
GH53 (1): CTI55_19790 [ATR00762.1]
GH77 (1): CTI55_01685 [ATQ97447.1]
GH78 (2): CTI55_12135 [ATQ99359.1]; CTI55_11785 [ATQ99292.1]
GH102 (1): CTI55_04955 [ATQ98054.1]
GH103 (1): CTI55_05610 [ATQ98182.1]
GH105 (1): CTI55_09135 [ATQ98809.1]
GH108 (1): CTI55_14775 [ATQ99850.1]
GH186 (2): CTI55_16405 (MdoG) [ATR00154.1]; CTI55_11480 (MdoD) [ATQ99234.1]
GHnc (3): CTI55_00905 [ATQ97298.1]; CTI55_26245 [ATR02143.1]; CTI55_16235 [ATR00121.1]
GT2 (8): CTI55_00695 [ATQ97261.1]; CTI55_23745 (PgaC) [ATR01475.1]; CTI55_00770 [ATQ97273.1]; CTI55_01375 [ATQ97385.1]; CTI55_01185 (BcsA) [ATQ97350.1]; CTI55_01135 (BcsA) [ATQ97340.1]; CTI55_14375 [ATQ99774.1]; CTI55_16400 [ATR00153.1]
GT4 (8): CTI55_08435 [ATQ98689.1]; CTI55_08420 [ATQ98686.1]; CTI55_00715 [ATQ97264.1]; CTI55_00710 [ATQ97263.1]; CTI55_08515 [ATQ98702.1]; CTI55_08510 [ATQ98701.1]; CTI55_08405 [ATQ98684.1]; CTI55_08410 [ATQ98685.1]
GT4+GT4 (1): CTI55_08505 [ATQ98700.1]
GT5 (1): CTI55_01630 [ATQ97436.1]
GT9 (5): CTI55_00745 [ATQ97268.1]; CTI55_00730 (fragment) [ATR01855.1]; CTI55_15475 [ATQ99982.1]; CTI55_00750 [ATQ97269.1]; CTI55_00720 (RfaQ) [ATQ97265.1]
GT19 (1): CTI55_21005 [ATR00979.1]
GT20 (1): CTI55_09120 [ATQ98806.1]
GT26 (1): CTI55_24875 [ATR01674.1]
GT28 (1): CTI55_21530 (MurG) [ATR01081.1]
GT30 (1): CTI55_00700 [ATQ97262.1]
GT35 (2): CTI55_01635 [ATQ97437.1]; CTI55_01680 [ATQ97446.1]
GT51 (4): CTI55_21170 (MrcB) [ATR01011.1]; CTI55_01780 [ATQ97464.1]; CTI55_06525 [ATQ98339.1]; CTI55_02540 [ATQ97606.1]
GT56 (1): CTI55_24885 [ATR01676.1]
GT73 (1): CTI55_00740 [ATQ97267.1]
GT83 (1): CTI55_01390 [ATQ97388.1]
GT119 (2): CTI55_21535 [ATR01082.1]; CTI55_18520 [ATR00529.1]
GT120 (1): CTI55_24880 [ATR01675.1]
GT121 (1): CTI55_00735 [ATR01856.1]
PL17 (1): CTI55_09490 [ATQ98874.1]
PL22 (1): CTI55_04505 [ATQ97968.1]
PL38 (2): CTI55_09495 [ATQ98875.1]; CTI55_09520 [ATR01925.1]
PL42 (1): CTI55_14610 [ATQ99817.1]
CE4 (1): CTI55_12370 [ATQ99403.1]
CE4+GH153 (1): CTI55_23740 (PgaB) [ATR02064.1]
CE8 (1): CTI55_17885 [ATR00425.1]
CE9 (1): CTI55_18350 [ATR00505.1]
CE11 (1): CTI55_21500 (LpxC) [ATR01075.1]
CBM34+GH13 (1): CTI55_20235 [ATR00848.1]
CBM41+CBM48+GH13 (1): CTI55_21190 [ATR01014.1]
CBM48+GH13 (2): CTI55_01615 [ATQ97433.1]; CTI55_01620 [ATQ97434.1]
CBM50 (4): CTI55_04035 [ATQ97888.1]; CTI55_12625 [ATQ99448.1]; CTI55_09225 [ATQ98827.1]; CTI55_05270 [ATQ98115.1]

The entry described above is Klebsiella pneumoniae KSB1_7E.